Vesicle trafficking > post-Golgi trafficking > coat protein recruiting > ARF-GTPase activation
Oryza alta, MapMan bin assignment (PLAZA 5.0)

Identifier: 22.3.2.3
Parent bin: Vesicle trafficking > post-Golgi trafficking > coat protein recruiting
Child terms with annotated genes: Vesicle trafficking > post-Golgi trafficking > coat protein recruiting > ARF-GTPase activation > class I ARF-GAP protein (7); Vesicle trafficking > post-Golgi trafficking > coat protein recruiting > ARF-GTPase activation > class II ARF-GAP protein (14); Vesicle trafficking > post-Golgi trafficking > coat protein recruiting > ARF-GTPase activation > class III ARF-GAP protein (9); Vesicle trafficking > post-Golgi trafficking > coat protein recruiting > ARF-GTPase activation > class IV ARF-GAP protein (4)

Vesicle trafficking > post-Golgi trafficking > coat protein recruiting > ARF-GTPase activation > class I ARF-GAP protein (7):
- GWHGAZTO019625
- GWHGAZTO019626
- GWHGAZTO049525
- GWHGAZTO052235
- GWHGAZTO071308
- GWHGAZTO096123
- GWHGAZTO098649

Vesicle trafficking > post-Golgi trafficking > coat protein recruiting > ARF-GTPase activation > class II ARF-GAP protein (14):
- GWHGAZTO063873
- GWHGAZTO001801
- GWHGAZTO018216
- GWHGAZTO088705
- GWHGAZTO027657
- GWHGAZTO023364
- GWHGAZTO075377
- GWHGAZTO077516
- GWHGAZTO092086
- GWHGAZTO062195
- GWHGAZTO035456
- GWHGAZTO044582
- GWHGAZTO009951
- GWHGAZTO034142

Vesicle trafficking > post-Golgi trafficking > coat protein recruiting > ARF-GTPase activation > class III ARF-GAP protein (9):
GWHGAZTO020508, GWHGAZTO034559, GWHGAZTO083467, GWHGAZTO068747, GWHGAZTO039607, GWHGAZTO088329, GWHGAZTO059280, GWHGAZTO017010, GWHGAZTO006943

Vesicle trafficking > post-Golgi trafficking > coat protein recruiting > ARF-GTPase activation > class IV ARF-GAP protein (4):
GWHGAZTO005634, GWHGAZTO023782, GWHGAZTO057968, GWHGAZTO073968
